# Vesicle trafficking > ER export trafficking > vesicle tethering > TRAPP-I tethering complex

Organism: Arabidopsis thaliana
Source: MapMan bin assignment (PLAZA 5.0)

Vesicle trafficking > ER export trafficking > vesicle tethering > TRAPP-I tethering complex > component TRAPPC1/BET5 (1):
- AT1G51160 (SNARE-like superfamily protein)

Vesicle trafficking > ER export trafficking > vesicle tethering > TRAPP-I tethering complex > component TRAPPC2/TRS20 (1):
AT1G80500

Vesicle trafficking > ER export trafficking > vesicle tethering > TRAPP-I tethering complex > component TRAPPC3/BET3 (1):
- AT5G54750 (Transport protein particle (TRAPP) component)

Vesicle trafficking > ER export trafficking > vesicle tethering > TRAPP-I tethering complex > component TRAPPC4/TRS23 (1):
AT5G02280

Vesicle trafficking > ER export trafficking > vesicle tethering > TRAPP-I tethering complex > component TRAPPC5/TRS31 (1):
AT5G58030

Vesicle trafficking > ER export trafficking > vesicle tethering > TRAPP-I tethering complex > component TRAPPC6/TRS33 (1):
- AT3G05000 (Transport protein particle (TRAPP) component)

Identifier: 22.1.3.1
Parent bin: Vesicle trafficking > ER export trafficking > vesicle tethering
Child terms with annotated genes: Vesicle trafficking > ER export trafficking > vesicle tethering > TRAPP-I tethering complex > component TRAPPC1/BET5 (1); Vesicle trafficking > ER export trafficking > vesicle tethering > TRAPP-I tethering complex > component TRAPPC2/TRS20 (1); Vesicle trafficking > ER export trafficking > vesicle tethering > TRAPP-I tethering complex > component TRAPPC3/BET3 (1); Vesicle trafficking > ER export trafficking > vesicle tethering > TRAPP-I tethering complex > component TRAPPC4/TRS23 (1); Vesicle trafficking > ER export trafficking > vesicle tethering > TRAPP-I tethering complex > component TRAPPC5/TRS31 (1); Vesicle trafficking > ER export trafficking > vesicle tethering > TRAPP-I tethering complex > component TRAPPC6/TRS33 (1)
